A KEGG organism pathway
Organism: Acidianus manzaensis (Prokaryotes > Archaea > Thermoproteota > Acidianus)
The steps and any description are KEGG's general ones. This genome's genes are matched to them by orthology.

## Reaction sequence 1
1) D-Glucose 1-phosphate => dTDP-glucose. dTTP + D-Glucose 1-phosphate <=> Diphosphate + dTDP-glucose (R02328, EC 2.7.7.24). Catalysed by glucose-1-phosphate thymidylyltransferase: B6F84_00475, B6F84_11745, B6F84_13680; UDP-N-acetylglucosamine diphosphorylase / glucose-1-phosphate thymidylyltransferase / UDP-N-acetylgalactosamine diphosphorylase / glucosamine-1-phosphate N-acetyltransferase / galactosamine-1-phosphate N-acetyltransferase: B6F84_07610.
2) dTDP-glucose => dTDP-4-oxo-6-deoxy-D-glucose. dTDP-glucose <=> dTDP-4-oxo-6-deoxy-D-glucose + H2O (R06513, EC 4.2.1.46). Catalysed by dTDP-glucose 4,6-dehydratase: B6F84_13600.
3) dTDP-4-oxo-6-deoxy-D-glucose <=> dTDP-4-dehydro-beta-L-rhamnose (R06514, EC 5.1.3.13). Catalysed by dTDP-4-dehydrorhamnose 3,5-epimerase: B6F84_13695.
4) dTDP-4-dehydro-beta-L-rhamnose => dTDP-L-rhamnose. dTDP-L-rhamnose + NADP+ <=> dTDP-4-dehydro-beta-L-rhamnose + NADPH + H+ (R02777, EC 1.1.1.133). Catalysed by dTDP-4-dehydrorhamnose reductase: B6F84_12175, B6F84_13650.

Name of this pathway: Polyketide sugar unit biosynthesis - Acidianus manzaensis
KEGG pathway aman00523
Class: Metabolism > Metabolism of terpenoids and polyketides

## Modules complete in this genome
dTDP-L-Rha biosynthesis, Glc-1P => dTDP-L-Rha (M00793)
